Non-homologous end-joining - Candida albicans
KEGG pathway cal03450
Organism: Candida albicans (Eukaryotes > Fungi > Ascomycetes > Pichiomycetes)
Genes are placed on KEGG's reference pathway by orthology. The organism may not use every step.
Class: Genetic Information Processing > Replication and repair

Nonhomologous end joining (NHEJ) eliminates DNA double-strand breaks (DSBs) by direct ligation. NHEJ involves binding of the KU heterodimer to double-stranded DNA ends, recruitment of DNA-PKcs (MRX complex in yeast), processing of ends, and recruitment of the DNA ligase IV (LIG4)-XRCC4 complex, which brings about ligation. A recent study shows that bacteria accomplish NHEJ using just two proteins (Ku and DNA ligase), whereas eukaryotes require many factors. NHEJ repairs DSBs at all stages of the cell cycle, bringing about the ligation of two DNA DSBs without the need for sequence homology, and so is error-prone.

[Genes]
CAS1 (CAALFM_C111810WA): ATP-dependent DNA helicase [K10884]
YKU80 (CAALFM_CR03390CA): ATP-dependent DNA helicase [K10885]
PSO2 (CAALFM_C210780CA): Pso2p [K10887; EC 3.1.-.-]
LIG4 (CAALFM_C203030WA): DNA ligase (ATP) [K10777; EC 6.5.1.1]
RAD50 (CAALFM_C302000WA): MRX complex DNA-binding subunit [K10866; EC 3.6.-.-]
MRE11 (CAALFM_C701340WA): MRX complex nuclease subunit [K10865]
CaO19.547 (CAALFM_CR04560CA): multifunctional nuclease [K04799; EC 3.1.-.-]
